# RNA processing > pre-mRNA splicing > U2-type-intron-specific major spliceosome > U1 small nuclear ribonucleoprotein particle (snRNP) > accessory protein activities > pre-mRNA-processing protein (PRP40C)

Organism: Asparagus officinalis
Source: MapMan bin assignment (PLAZA 5.0)

Genes assigned to this bin (1):
- evm.TU.AsparagusV1_Unassigned.600.V1.1

Identifier: 16.2.1.1.5.5
Parent bin: RNA processing > pre-mRNA splicing > U2-type-intron-specific major spliceosome > U1 small nuclear ribonucleoprotein particle (snRNP) > accessory protein activities
